Organism: Xylanimonas cellulosilytica DSM 15894. Proteins placed by automatic annotation (unreviewed entries).

Sub-pathway: D-alanine from L-alanine
Step 1 of 1: alanine racemase (EC 5.1.1.1). Genes: Xcel_0673 (D1BWY0)
  L-alanine = D-alanine [RHEA:20249]

Pathway: D-alanine biosynthesis (amino-acid biosynthesis) in Xylanimonas cellulosilytica DSM 15894.
